Organism: Brumicola pallidula DSM 14239 = ACAM 615. Proteins placed by automatic annotation (unreviewed entries).

Other members. Genes: efp (GPAL_3161, K6ZI35)

Pathway: polypeptide chain elongation (protein biosynthesis) in Brumicola pallidula DSM 14239 = ACAM 615.
